Cell cycle organisation > DNA replication > elongation
Olea europaea, MapMan bin assignment (PLAZA 5.0)

Identifier: 13.2.3
Parent bin: Cell cycle organisation > DNA replication
Child terms with annotated genes: Cell cycle organisation > DNA replication > elongation > DNA polymerase alpha complex (4); Cell cycle organisation > DNA replication > elongation > DNA polymerase delta complex (4); Cell cycle organisation > DNA replication > elongation > DNA polymerase epsilon complex (4); Cell cycle organisation > DNA replication > elongation > DNA-tracking platform (7); Cell cycle organisation > DNA replication > elongation > single-stranded-DNA binding RPA complex (6)

Cell cycle organisation > DNA replication > elongation > DNA polymerase alpha complex (4):
- Oeu056686.1
- Oeu020531.3
- Oeu058914.1
- Oeu063530.1

Cell cycle organisation > DNA replication > elongation > DNA polymerase delta complex (4):
Oeu007762.1, Oeu025328.2, Oeu034712.1, Oeu058301.1

Cell cycle organisation > DNA replication > elongation > DNA polymerase epsilon complex (4):
- Oeu019145.1
- Oeu022427.1
- Oeu031474.1
- Oeu031488.2

Cell cycle organisation > DNA replication > elongation > DNA-tracking platform (7):
Oeu032673.1, Oeu035018.1, Oeu037225.1, Oeu049279.1, Oeu052789.1, Oeu058189.1, Oeu062741.1

Cell cycle organisation > DNA replication > elongation > single-stranded-DNA binding RPA complex (6):
- Oeu017717.1
- Oeu028651.1
- Oeu009852.1
- Oeu044875.1
- Oeu047859.1
- Oeu042211.1
